EMBL GEMs Streptomyces prasinopilosus NRRL B 2711: 4 hydroxyphenylacetate catabolism
Organism: Streptomyces prasinopilosus NRRL B 2711
5 reactions and 3 genes.
The model file names no subsystems; reactions are grouped by the subsystem or pathway that their identifiers have in BiGG, VMH, KEGG or MetaCyc, so a group may be only a fragment of its pathway.

1. 4 hydroxyphenylacetate 3 monooxygenase FADH2 (4HOXPACMOF), EC 1.14.14.9
   FADH2 + O2 + 4-Hydroxyphenylacetate -> FAD + H2O + 3-4-Dihydroxyphenylacetate  (cytosol)
   Genes: WP_055570492.1

2. 3 4 dihydroxyphenylacetate 2 3 dioxygenase (DHPDO), EC 1.13.11.15
   O2 + 3-4-Dihydroxyphenylacetate -> H+ + 2-Hydroxy-5-carboxymethylmuconate-Semialdehyde  (cytosol)

3. 4 carboxy 2 hydroxymuconate 6 semialdehyde dehydrogenase (CMCMSAD), EC 1.2.1.60
   H2O + NAD+ + 2-Hydroxy-5-carboxymethylmuconate-Semialdehyde -> 2 H+ + NADH + 5-Carboxymethyl-2-hydroxymuconate  (cytosol)
   Genes: WP_055696098.1

4. 4 hydroxyphenylacetate 3 monooxygenase nadh (HPA3MO), EC 1.14.14.9
   H+ + NADH + O2 + 4-Hydroxyphenylacetate -> H2O + NAD+ + 3-4-Dihydroxyphenylacetate  (cytosol)
   Genes: WP_055570492.1

5. 5 carboxy 2 oxohept 3 enedioate decarboxylation (OPTCCL)
   H+ + 5-Carboxy-2-oxohept-3-enedioate -> CO2 + 2-Hydroxyhepta-2-4-dienedioate  (cytosol)
   Genes: WP_055570814.1